NAD(+) biosynthesis in Alkalispirochaeta americana

Class: Cofactor biosynthesis. Proteins placed by automatic annotation (unreviewed entries).

Sub-pathway: iminoaspartate from L-aspartate (oxidase route)
Step 1 of 1: L-aspartate oxidase (EC 1.4.3.16). Genes: SAMN05920897_109113 (A0A1N6T548)
  L-aspartate + O2 = iminosuccinate + H2O2 [RHEA:25876]

Sub-pathway: nicotinate D-ribonucleotide from nicotinate
Step 1 of 1: nicotinate phosphoribosyltransferase (EC 6.3.4.21). Genes: SAMN05920897_110100 (A0A1N6TLH2)
  5-phospho-alpha-D-ribose 1-diphosphate + nicotinate + ATP + H2O = nicotinate beta-D-ribonucleotide + ADP + phosphate + diphosphate [RHEA:36163]

Sub-pathway: nicotinate D-ribonucleotide from quinolinate
Step 1 of 1: nicotinate-nucleotide diphosphorylase (carboxylating) (EC 2.4.2.19). Genes: SAMN05920897_109115 (A0A1N6T4S1)
  nicotinate beta-D-ribonucleotide + CO2 + diphosphate = quinolinate + 5-phospho-alpha-D-ribose 1-diphosphate + 2 H(+) [RHEA:12733]

Sub-pathway: deamido-NAD(+) from nicotinate D-ribonucleotide
Step 1 of 1: nicotinate-nucleotide adenylyltransferase (EC 2.7.7.18). Genes: nadD (SAMN05920897_105121, A0A1N6R0H5)
  nicotinate beta-D-ribonucleotide + ATP + H(+) = deamido-NAD(+) + diphosphate [RHEA:22860]

Sub-pathway: NAD(+) from deamido-NAD(+) (L-Gln route)
Step 1 of 1: NAD(+) synthase (glutamine-hydrolyzing) (EC 6.3.5.1). Genes: nadE (SAMN05920897_10758, A0A1N6RXY5)
  deamido-NAD(+) + L-glutamine + ATP + H2O = L-glutamate + AMP + diphosphate + NAD(+) + H(+) [RHEA:24384]

Not placed at a step:
Other members. Genes: SAMN05920897_109114 (A0A1N6T4H3)
